Urea degradation in Morchella conica CCBAS932

Class: Nitrogen metabolism. Proteins placed by automatic annotation (unreviewed entries).

Sub-pathway: CO(2) and NH(3) from urea (urease route)
Step 1 of 1: urease (EC 3.5.1.5). Genes: P167DRAFT_573270 (A0A3N4KZ43)
  urea + 2 H2O + H(+) = hydrogencarbonate + 2 NH4(+) [RHEA:20557]
